MapMan bin: Vesicle trafficking > post-Golgi trafficking > clathrin coated vesicle (CCV) machinery > AP-3 cargo adaptor complex > small subunit sigma (AP3S)
Species: Anthoceros agrestis
Database: MapMan bin assignment (PLAZA 5.0)
Identifier: 22.3.1.4.4
Parent bin: Vesicle trafficking > post-Golgi trafficking > clathrin coated vesicle (CCV) machinery > AP-3 cargo adaptor complex

Genes assigned to this bin (1):
- AagrBONN_evm.TU.Sc2ySwM_362.1503
